Protein lipoylation via exogenous pathway in Salmonella enterica subsp. enterica serovar Poona

Class: Protein modification. Proteins placed by automatic annotation (unreviewed entries).

Sub-pathway: protein N(6)-(lipoyl)lysine from lipoate
Step 1 of 2: lipoate--protein ligase (EC 6.3.1.20). Genes: C9F07_06300 (A0A4Z0PER3)
  L-lysyl-[lipoyl-carrier protein] + (R)-lipoate + ATP = N(6)-[(R)-lipoyl]-L-lysyl-[lipoyl-carrier protein] + AMP + diphosphate + H(+) [RHEA:49288]

Not placed at a step:
Other members. Genes: lplA (C9F07_06095, A0A4Z0PE68)
